Organism: Paraglaciecola hydrolytica. Proteins placed by automatic annotation (unreviewed entries).

Sub-pathway: UDP from UMP (UMPK route)
Step 1 of 1: UMP kinase (EC 2.7.4.22). Genes: pyrH (AX660_22575, A0A148KML5)
  UMP + ATP = UDP + ADP [RHEA:24400]

Sub-pathway: CTP from UDP
Step 2 of 2: CTP synthase (glutamine hydrolyzing) (EC 6.3.4.2). Genes: pyrG (AX660_17175, A0A135ZYT0)
  UTP + L-glutamine + ATP + H2O = CTP + L-glutamate + ADP + phosphate + 2 H(+) [RHEA:26426]
  UTP + NH4(+) + ATP = CTP + ADP + phosphate + 2 H(+) [RHEA:16597]
  L-glutamine + H2O = L-glutamate + NH4(+) [RHEA:15889]

Pathway: CTP biosynthesis via de novo pathway (pyrimidine metabolism) in Paraglaciecola hydrolytica.
